Pathway: Amino sugar and nucleotide sugar metabolism - Francisella tularensis subsp. novicida U112
KEGG pathway ftn00520
Organism: Francisella tularensis subsp. novicida U112 (Prokaryotes > Bacteria > other Gammaproteobacteria > Francisella)
Genes are placed on KEGG's reference pathway by orthology. The organism may not use every step.
Class: Metabolism > Glycan biosynthesis and metabolism

## UDP-MurNAc biosynthesis, Fru-6P => UDP-MurNAc (module M00995, complete in this genome)
(1) D-Fructose 6-phosphate => D-Glucosamine 6-phosphate. L-Glutamine + D-Fructose 6-phosphate <=> L-Glutamate + D-Glucosamine 6-phosphate (R00768, EC 2.6.1.16). Catalysed by glutamine---fructose-6-phosphate transaminase (isomerizing): glmS (FTN_0485), FTN_1080.
(2) D-Glucosamine 6-phosphate <=> alpha-D-Glucosamine 1-phosphate. alpha-D-Glucosamine 1-phosphate <=> D-Glucosamine 6-phosphate (R02060, EC 5.4.2.10). Catalysed by phosphoglucosamine mutase: mrsA (FTN_1632).
(3) alpha-D-Glucosamine 1-phosphate => N-Acetyl-alpha-D-glucosamine 1-phosphate. Acetyl-CoA + alpha-D-Glucosamine 1-phosphate <=> CoA + N-Acetyl-alpha-D-glucosamine 1-phosphate (R05332, EC 2.3.1.157). Catalysed by bifunctional UDP-N-acetylglucosamine pyrophosphorylase / glucosamine-1-phosphate N-acetyltransferase: glmU (FTN_0484).
(4) N-Acetyl-alpha-D-glucosamine 1-phosphate => UDP-N-acetyl-alpha-D-glucosamine. UTP + N-Acetyl-alpha-D-glucosamine 1-phosphate <=> Diphosphate + UDP-N-acetyl-alpha-D-glucosamine (R00416, EC 2.7.7.23). Catalysed by bifunctional UDP-N-acetylglucosamine pyrophosphorylase / glucosamine-1-phosphate N-acetyltransferase: glmU.
(5) UDP-N-acetyl-alpha-D-glucosamine => UDP-N-acetyl-3-(1-carboxyvinyl)-D-glucosamine. Phosphoenolpyruvate + UDP-N-acetyl-alpha-D-glucosamine <=> UDP-N-acetyl-3-(1-carboxyvinyl)-D-glucosamine + Orthophosphate (R00660, EC 2.5.1.7). Catalysed by UDP-N-acetylglucosamine 1-carboxyvinyltransferase: murA (FTN_0447).
(6) UDP-N-acetyl-3-(1-carboxyvinyl)-D-glucosamine => UDP-N-acetylmuramate. UDP-N-acetylmuramate + NAD+ <=> UDP-N-acetyl-3-(1-carboxyvinyl)-D-glucosamine + NADH + H+ (R03191, EC 1.3.1.98). Catalysed by UDP-N-acetylmuramate dehydrogenase: murB (FTN_0448). Alternatively: UDP-N-acetylmuramate + NADP+ <=> UDP-N-acetyl-3-(1-carboxyvinyl)-D-glucosamine + NADPH + H+ (R03192, EC 1.3.1.98). Catalysed by UDP-N-acetylmuramate dehydrogenase: murB.

## UDP-Glc biosynthesis, Glc => UDP-Glc (module M00549, complete in this genome)
(1) alpha-D-Glucose => alpha-D-Glucose 6-phosphate. ATP + alpha-D-Glucose <=> ADP + alpha-D-Glucose 6-phosphate (R01786, EC 2.7.1.2). Catalysed by glucokinase: glk (FTN_0462); glucokinase: FTN_0617, FTN_0618, FTN_0810.
(2) alpha-D-Glucose 6-phosphate <=> D-Glucose 1-phosphate. D-Glucose 1-phosphate <=> alpha-D-Glucose 6-phosphate (R00959, EC 5.4.2.2). Catalysed by phosphoglucomutase: pgm (FTN_0514).
(3) D-Glucose 1-phosphate <=> UDP-glucose. UTP + D-Glucose 1-phosphate <=> Diphosphate + UDP-glucose (R00289, EC 2.7.7.9). Catalysed by UTP--glucose-1-phosphate uridylyltransferase: galU (FTN_0729).

## GDP-Man biosynthesis, Fru-6P => GDP-Man (module M01000, complete in this genome)
(1) D-Fructose 6-phosphate <=> D-Mannose 6-phosphate. D-Mannose 6-phosphate <=> D-Fructose 6-phosphate (R00772, EC 5.3.1.8). Catalysed by mannose-6-phosphate isomerase: FTN_0408.
(2) D-Mannose 6-phosphate <=> D-Mannose 1-phosphate (R01818, EC 5.4.2.8). Catalysed by phosphomannomutase: manB (FTN_1417).
(3) D-Mannose 1-phosphate <=> GDP-mannose. GTP + D-Mannose 1-phosphate <=> Diphosphate + GDP-mannose (R00885, EC 2.7.7.13). Catalysed by mannose-1-phosphate guanylyltransferase: manC (FTN_1418).

## UDP-Gal biosynthesis, Gal => UDP-Gal (module M00554, complete in this genome)
(1) alpha-D-Galactose => alpha-D-Galactose 1-phosphate. ATP + alpha-D-Galactose <=> ADP + alpha-D-Galactose 1-phosphate (R01092, EC 2.7.1.6). Catalysed by galactokinase: galK (FTN_0685).
(2) alpha-D-Galactose 1-phosphate <=> UDP-alpha-D-galactose. UDP-glucose + alpha-D-Galactose 1-phosphate <=> D-Glucose 1-phosphate + UDP-alpha-D-galactose (R00955, EC 2.7.7.12). Catalysed by UDPglucose--hexose-1-phosphate uridylyltransferase: galT (FTN_0686).

## Further reactions
- 1,6-Anhydro-N-acetyl-beta-muramate => N-Acetylmuramic acid 6-phosphate. ATP + 1,6-Anhydro-N-acetyl-beta-muramate + H2O <=> ADP + N-Acetylmuramic acid 6-phosphate (R12755, EC 2.7.1.170). Catalysed by anhydro-N-acetylmuramic acid kinase: FTN_1326.
- UDP-glucose <=> UDP-alpha-D-galactose (R00291, EC 5.1.3.2). Catalysed by UDP-glucose 4-epimerase: galE (FTN_1219).
- UDP-N-acetyl-alpha-D-glucosamine <=> UDP-N-acetyl-D-galactosamine (R00418, EC 5.1.3.7). Catalysed by UDP-N-acetylglucosamine/UDP-N-acetyl-alpha-D-glucosaminouronate 4-epimerase: wbtF (FTN_1425).
- Chitin => N-Acetyl-D-glucosamine. Chitin + H2O <=> N-Acetyl-D-glucosamine + Chitin (R01206, EC 3.2.1.14). Catalysed by chitinase: chiA (FTN_0627), chiB (FTN_1744).
- N-Acetyl-D-glucosamine 6-phosphate => D-Glucosamine 6-phosphate. N-Acetyl-D-glucosamine 6-phosphate + H2O <=> D-Glucosamine 6-phosphate + Acetate (R02059, EC 3.5.1.25). Catalysed by N-acetylglucosamine-6-phosphate deacetylase: nagA (FTN_1149).
- Chitin => Chitobiose. Chitin + H2O <=> Chitobiose + Chitin (R02334, EC 3.2.1.14). Catalysed by chitinase: chiA, chiB.
- Chitobiose => N-Acetyl-D-glucosamine. Chitobiose + H2O <=> 2 N-Acetyl-D-glucosamine (R00022, EC 3.2.1.52). Catalysed by beta-N-acetylhexosaminidase: FTN_0806, bglX (FTN_1474).
- N-Acetylmuramic acid 6-phosphate <=> N-Acetyl-D-glucosamine 6-phosphate. (R)-Lactate + N-Acetyl-D-glucosamine 6-phosphate <=> N-Acetylmuramic acid 6-phosphate + H2O (R08555, EC 4.2.1.126). Catalysed by N-acetylmuramic acid 6-phosphate etherase: FTN_1504.
- alpha-D-Glucose 6-phosphate <=> beta-D-Fructose 6-phosphate (R02740, EC 5.3.1.9). Catalysed by glucose-6-phosphate isomerase: pgi (FTN_0663).
- alpha-D-Glucose 6-phosphate <=> D-Fructose 6-phosphate (R13199, EC 5.3.1.9). Catalysed by glucose-6-phosphate isomerase: pgi.
- D-Glucose 1-phosphate <=> ADP-glucose. ATP + D-Glucose 1-phosphate <=> Diphosphate + ADP-glucose (R00948, EC 2.7.7.27). Catalysed by glucose-1-phosphate adenylyltransferase: glgC (FTN_0515).
- D-Fructose => D-Fructose 6-phosphate. ATP + D-Fructose <=> ADP + D-Fructose 6-phosphate (R00760, EC 2.7.1.4). Catalysed by fructokinase: cscK (FTN_0646).

## Modules complete in this genome
- UDP-Glc biosynthesis, Glc => UDP-Glc (M00549)
- UDP-Gal biosynthesis, Gal => UDP-Gal (M00554)
- UDP-GlcNAc biosynthesis, prokaryotes, Fru-6P => UDP-GlcNAc (M00909)
- UDP-MurNAc biosynthesis, Fru-6P => UDP-MurNAc (M00995)
- GDP-Man biosynthesis, Fru-6P => GDP-Man (M01000)
